Organism: Utricularia gibba
Source: MapMan bin assignment (PLAZA 5.0)

Genes assigned to this bin (1):
- unitig_736.g22542

MapMan bin: Phytohormone action > brassinosteroid > biosynthesis > steroid 22-alpha-hydroxylase (DWF4)
Identifier: 11.3.1.1
Parent bin: Phytohormone action > brassinosteroid > biosynthesis
